# Arginine and proline metabolism - Fragaria vesca (woodland strawberry)
KEGG pathway fve00330
Organism: Fragaria vesca (woodland strawberry) (Eukaryotes > Plants > Eudicots > Rose family)
Projected from a reference pathway through KEGG orthologs, so not all of it need apply to this organism.
Class: Metabolism > Amino acid metabolism

## Proline metabolism (module M00972, complete in this genome)
Step 1: L-Ornithine <=> L-Glutamate 5-semialdehyde. L-Ornithine + 2-Oxoglutarate <=> L-Glutamate 5-semialdehyde + L-Glutamate (R00667, EC 2.6.1.13). Catalysed by ornithine--oxo-acid transaminase: 101312030.
Step 2: L-Glutamate 5-semialdehyde <=> (S)-1-Pyrroline-5-carboxylate. L-Glutamate 5-semialdehyde <=> (S)-1-Pyrroline-5-carboxylate + H2O (R03314). Non-enzymatic.
Step 3: (S)-1-Pyrroline-5-carboxylate <=> L-Proline. L-Proline + NAD+ <=> (S)-1-Pyrroline-5-carboxylate + NADH + H+ (R01248, EC 1.5.1.2). Catalysed by pyrroline-5-carboxylate reductase: 101295638. Alternatively: L-Proline + NADP+ <=> (S)-1-Pyrroline-5-carboxylate + NADPH + H+ (R01251, EC 1.5.1.2). Catalysed by pyrroline-5-carboxylate reductase: 101295638.
Step 4: L-Proline => (S)-1-Pyrroline-5-carboxylate. L-Proline + Quinone <=> (S)-1-Pyrroline-5-carboxylate + Hydroquinone (R01253, EC 1.5.5.2). Catalysed by proline dehydrogenase: 101300079.

## Proline biosynthesis, glutamate => proline (module M00015, complete in this genome)
Step 1: L-Glutamate => L-Glutamyl 5-phosphate. ATP + L-Glutamate <=> ADP + L-Glutamyl 5-phosphate (R00239, EC 2.7.2.11). Catalysed by delta-1-pyrroline-5-carboxylate synthetase: 101303287, 101308126, 101307714.
Step 2: L-Glutamyl 5-phosphate => L-Glutamate 5-semialdehyde. L-Glutamate 5-semialdehyde + Orthophosphate + NADP+ <=> L-Glutamyl 5-phosphate + NADPH + H+ (R03313, EC 1.2.1.41). Catalysed by delta-1-pyrroline-5-carboxylate synthetase: 101303287, 101308126, 101307714.
Step 3: L-Glutamate 5-semialdehyde <=> (S)-1-Pyrroline-5-carboxylate. L-Glutamate 5-semialdehyde <=> (S)-1-Pyrroline-5-carboxylate + H2O (R03314). Non-enzymatic.
Step 4: (S)-1-Pyrroline-5-carboxylate <=> L-Proline. Reaction R01251 (101295638), as in step 3 of module M00972.

## Polyamine biosynthesis, arginine => ornithine => putrescine (module M00134, complete in this genome)
Step 1: L-Arginine => L-Ornithine. L-Arginine + H2O <=> L-Ornithine + Urea (R00551, EC 3.5.3.1). Catalysed by arginase: 101298933.
Step 2: L-Ornithine => Putrescine. L-Ornithine <=> Putrescine + CO2 (R00670, EC 4.1.1.17). Catalysed by ornithine decarboxylase: 101303321, 101291015, 101291304, 101291594.

## Polyamine biosynthesis, arginine => agmatine => putrescine => spermidine (module M00133, partly present)
Step 1: L-Arginine => Agmatine. L-Arginine <=> Agmatine + CO2 (R00566, EC 4.1.1.19). Catalysed by arginine decarboxylase: 101298475, 101293515.
Step 2: Agmatine => Putrescine. Reaction R01157. No gene is listed for this step.
Step 3: New starting compound: S-Adenosyl-L-methionine => S-Adenosylmethioninamine. S-Adenosyl-L-methionine + H+ <=> S-Adenosylmethioninamine + CO2 (R00178, EC 4.1.1.50). Catalysed by S-adenosylmethionine decarboxylase: 101292400, 105349241, 101300649.
Step 4: S-Adenosylmethioninamine + Putrescine => Spermidine. S-Adenosylmethioninamine + Putrescine <=> 5'-Methylthioadenosine + Spermidine (R01920, EC 2.5.1.16). Catalysed by spermidine synthase: 101311471, 101292315, 101308515.

## Further reactions
* N4-Acetylaminobutanal => 4-Acetamidobutanoate. N4-Acetylaminobutanal + NAD+ + H2O <=> 4-Acetamidobutanoate + NADH + H+ (R05050, EC 1.2.1.3). Catalysed by aldehyde dehydrogenase (NAD+): 101298221, 101311183, 101309287, 101311533, 101313059, 101310892; aldehyde dehydrogenase family 7 member A1: 101298824.
* L-Glutamate 5-semialdehyde => L-Glutamate. L-Glutamate 5-semialdehyde + NADP+ + H2O <=> L-Glutamate + NADPH + H+ (R13148, EC 1.2.1.88). Catalysed by 1-pyrroline-5-carboxylate dehydrogenase: 101314374.
* L-Arginine => N(omega)-Hydroxyarginine. L-Arginine + Oxygen + NADPH + H+ <=> N(omega)-Hydroxyarginine + NADP+ + H2O (R00558, EC 1.14.13.39). Catalysed by nitric oxide-associated protein 1, plant: 101301911, 101307253.
* N(omega)-Hydroxyarginine => Nitric oxide. NADPH + 2 N(omega)-Hydroxyarginine + 2 Oxygen + H+ <=> NADP+ + 2 Nitric oxide + 2 L-Citrulline + 2 H2O (R00111, EC 1.14.13.39). Catalysed by nitric oxide-associated protein 1, plant: 101301911, 101307253.
* 4-Guanidinobutanamide => 4-Guanidinobutanoate. 4-Guanidinobutanamide + H2O <=> 4-Guanidinobutanoate + Ammonia (R03180, EC 3.5.1.4). Catalysed by amidase: 101306479, 101302724, 101299781.
* Agmatine => N-Carbamoylputrescine. Agmatine + H2O <=> N-Carbamoylputrescine + Ammonia (R01416, EC 3.5.3.12). Catalysed by agmatine deiminase: 101301007.
* N-Carbamoylputrescine => Putrescine. N-Carbamoylputrescine + H2O <=> Putrescine + CO2 + Ammonia (R01152, EC 3.5.1.53). Catalysed by N-carbamoylputrescine amidase: 101305335.
* 4-Aminobutyraldehyde => 4-Aminobutanoate. 4-Aminobutyraldehyde + NADP+ + H2O <=> 4-Aminobutanoate + NADPH + H+ (R01986, EC 1.2.1.3). Catalysed by aldehyde dehydrogenase (NAD+): 101298221, 101311183, 101309287, 101311533, 101313059, 101310892; aldehyde dehydrogenase family 7 member A1: 101298824.
* 4-Aminobutyraldehyde => 4-Aminobutanoate. 4-Aminobutyraldehyde + NAD+ + H2O <=> 4-Aminobutanoate + NADH + H+ (R02549, EC 1.2.1.3). Catalysed by aldehyde dehydrogenase (NAD+): 101298221, 101311183, 101309287, 101311533, 101313059, 101310892; aldehyde dehydrogenase family 7 member A1: 101298824.
* Spermidine => 4-Aminobutyraldehyde. Spermidine + Oxygen + H2O <=> 1,3-Diaminopropane + 4-Aminobutyraldehyde + Hydrogen peroxide (R01914, EC 1.5.3.14). Catalysed by polyamine oxidase: 101293925.
* Spermine => Spermidine. Spermine + Oxygen + H2O <=> Spermidine + 3-Aminopropanal + Hydrogen peroxide (R09076, EC 1.5.3.16, 1.5.3.17). Catalysed by spermine oxidase: 101293630; polyamine oxidase: 101293925; polyamine oxidase: 101293234, 101293991.
* Spermidine => Putrescine. Spermidine + Oxygen + H2O <=> Putrescine + 3-Aminopropanal + Hydrogen peroxide (R09077, EC 1.5.3.17). Catalysed by polyamine oxidase: 101293234, 101293991.
* L-Glutamate 5-semialdehyde => L-Glutamate. L-Glutamate 5-semialdehyde + NAD+ + H2O <=> L-Glutamate + NADH + H+ (R00245, EC 1.2.1.88). Catalysed by 1-pyrroline-5-carboxylate dehydrogenase: 101314374.
* (S)-1-Pyrroline-5-carboxylate => L-Glutamate. (S)-1-Pyrroline-5-carboxylate + NAD+ + 2 H2O <=> L-Glutamate + NADH + H+ (R00707, EC 1.2.1.88). Catalysed by 1-pyrroline-5-carboxylate dehydrogenase: 101314374.
* L-Proline => Hydroxyproline. L-Proline + 2-Oxoglutarate + Oxygen <=> Hydroxyproline + Succinate + CO2 (R01252, EC 1.14.11.2). Catalysed by prolyl 4-hydroxylase: 101306377, 101310176, 101297607, 101312187, 101312625, 101312919, 101303432, 101312789.
* L-1-Pyrroline-3-hydroxy-5-carboxylate => Hydroxyproline. Hydroxyproline + NAD+ <=> L-1-Pyrroline-3-hydroxy-5-carboxylate + NADH + H+ (R03291, EC 1.5.1.2). Catalysed by pyrroline-5-carboxylate reductase: 101295638.
* L-1-Pyrroline-3-hydroxy-5-carboxylate => Hydroxyproline. Hydroxyproline + NADP+ <=> L-1-Pyrroline-3-hydroxy-5-carboxylate + NADPH + H+ (R03293, EC 1.5.1.2). Catalysed by pyrroline-5-carboxylate reductase: 101295638.
* L-4-Hydroxyglutamate semialdehyde => L-erythro-4-Hydroxyglutamate. L-erythro-4-Hydroxyglutamate + NADH + H+ <=> L-4-Hydroxyglutamate semialdehyde + NAD+ + H2O (R05051, EC 1.2.1.88). Catalysed by 1-pyrroline-5-carboxylate dehydrogenase: 101314374.
* L-erythro-4-Hydroxyglutamate => (4R)-4-Hydroxy-2-oxoglutarate. L-erythro-4-Hydroxyglutamate + 2-Oxoglutarate <=> (4R)-4-Hydroxy-2-oxoglutarate + L-Glutamate (R05052, EC 2.6.1.1). Catalysed by aspartate aminotransferase, chloroplastic: 101292666; aspartate aminotransferase, cytoplasmic: 101309212, 101309790; aspartate aminotransferase, mitochondrial: 101311687.
* L-1-Pyrroline-3-hydroxy-5-carboxylate => L-erythro-4-Hydroxyglutamate. L-1-Pyrroline-3-hydroxy-5-carboxylate + NAD+ + 2 H2O <=> L-erythro-4-Hydroxyglutamate + NADH + H+ (R04444, EC 1.2.1.88). Catalysed by 1-pyrroline-5-carboxylate dehydrogenase: 101314374.
* L-1-Pyrroline-3-hydroxy-5-carboxylate => L-erythro-4-Hydroxyglutamate. L-1-Pyrroline-3-hydroxy-5-carboxylate + NADP+ + 2 H2O <=> L-erythro-4-Hydroxyglutamate + NADPH + H+ (R04445, EC 1.2.1.88). Catalysed by 1-pyrroline-5-carboxylate dehydrogenase: 101314374.
* Peptide => L-Proline. Peptide + H2O <=> L-Proline + Peptide (R00135, EC 3.4.11.5). Catalysed by proline iminopeptidase: 101311425.

## Modules complete in this genome
* Polyamine biosynthesis, arginine => ornithine => putrescine (M00134)
* Proline biosynthesis, glutamate => proline (M00015)
* Proline degradation, proline => glutamate (M00970)
* Proline metabolism (M00972)
